Geranylgeranyldiphosphate biosynthesis II (plastidic)

Organism: Corchorus capsularis
Source: Plant Reactome R-CCP-1119545; GO: geranylgeranyl diphosphate biosynthetic process (GO:0033386)

Inferred computationally, by protein orthology, from the curated rice pathway; names of forms and residue numbers follow that pathway's proteins.

Part of: Secondary metabolism

Steps:

(1) 3-phosphoshikimate 1-carboxyvinyltransferase
IPPP + FAPP -> geranylgeranyl diphosphate + PPi
Takes place in: plastid stroma
Catalyst: 3-phosphoshikimate 1-carboxyvinyltransferase, geranylgeranyl diphosphate synthase activity (EC 2.5.1.29)
Where:
  IPPP = isopentenyl diphosphate(3-)
  FAPP = 2-trans,6-trans-farnesyl diphosphate(3-)
  geranylgeranyl diphosphate = 2-trans,6-trans,10-trans-geranylgeranyl diphosphate
  3-phosphoshikimate 1-carboxyvinyltransferase = any of Homologues of 3-phosphoshikimate 1-carboxyvinyltransferase (LOC_OS09G33930.1), CCACVL1_12805
  Homologues of 3-phosphoshikimate 1-carboxyvinyltransferase (LOC_OS09G33930.1) = any of CCACVL1_29291, CCACVL1_09887

Participating genes (3): CCACVL1_09887, CCACVL1_12805, CCACVL1_29291